# Carbohydrate metabolism > nucleotide sugar biosynthesis > UDP-N-acetylglucosamine biosynthesis > salvage biosynthesis

Organism: Marchantia polymorpha
Source: MapMan bin assignment (MapMan store resource 538)

Carbohydrate metabolism > nucleotide sugar biosynthesis > UDP-N-acetylglucosamine biosynthesis > salvage biosynthesis > N-acetylglucosamine kinase (1):
- mapoly0122s0046

Identifier: 3.13.9.2
Parent bin: Carbohydrate metabolism > nucleotide sugar biosynthesis > UDP-N-acetylglucosamine biosynthesis
Child terms with annotated genes: Carbohydrate metabolism > nucleotide sugar biosynthesis > UDP-N-acetylglucosamine biosynthesis > salvage biosynthesis > N-acetylglucosamine kinase (1)
